# GSVIVG01020038001 targets

Organism: Vitis vinifera
Source: PlantRegMap
Method: promoter scan with the factor's binding motif, no further support

Genes with the motif in their promoter (949):
GSVIVG01030044001, GSVIVG01030264001, GSVIVG01030668001, GSVIVG01010535001, GSVIVG01026484001, GSVIVG01008672001, GSVIVG01027082001, GSVIVG01003978001, GSVIVG01026708001, GSVIVG01033089001, GSVIVG01030006001, GSVIVG01004069001, GSVIVG01032815001, GSVIVG01001149001, GSVIVG01034512001, GSVIVG01032565001, GSVIVG01003950001, GSVIVG01037389001, GSVIVG01012071001, GSVIVG01015754001, GSVIVG01023349001, GSVIVG01003695001, GSVIVG01019461001, GSVIVG01010080001, GSVIVG01031276001,
GSVIVG01009837001, GSVIVG01009945001, GSVIVG01036683001, GSVIVG01027404001, GSVIVG01038588001, GSVIVG01018218001, GSVIVG01017138001, GSVIVG01028012001, GSVIVG01030046001, GSVIVG01022061001, GSVIVG01021408001, GSVIVG01000223001, GSVIVG01011780001, GSVIVG01027882001, GSVIVG01030183001, GSVIVG01008843001, GSVIVG01026940001, GSVIVG01010240001, GSVIVG01000925001, GSVIVG01004085001, GSVIVG01021124001, GSVIVG01020362001, GSVIVG01027147001, GSVIVG01017888001, GSVIVG01018278001,
GSVIVG01016395001, GSVIVG01017691001, GSVIVG01003719001, GSVIVG01034144001, GSVIVG01031042001, GSVIVG01008541001, GSVIVG01020213001, GSVIVG01025513001, GSVIVG01035143001, GSVIVG01035161001, GSVIVG01015003001, GSVIVG01008582001, GSVIVG01023579001, GSVIVG01011934001, GSVIVG01009895001, GSVIVG01003918001, GSVIVG01002356001, GSVIVG01019325001, GSVIVG01023372001, GSVIVG01010181001, GSVIVG01006277001, GSVIVG01007182001, GSVIVG01037810001, GSVIVG01029311001, GSVIVG01023549001,
GSVIVG01032213001, GSVIVG01021301001, GSVIVG01017373001, GSVIVG01005057001, GSVIVG01018017001, GSVIVG01036121001, GSVIVG01035142001, GSVIVG01029591001, GSVIVG01017835001, GSVIVG01012216001, GSVIVG01031432001, GSVIVG01036922001, GSVIVG01035109001, GSVIVG01018377001, GSVIVG01003543001, GSVIVG01011790001, GSVIVG01019927001, GSVIVG01035357001, GSVIVG01015387001, GSVIVG01016345001, GSVIVG01031221001, GSVIVG01023991001, GSVIVG01026520001, GSVIVG01014842001, GSVIVG01022653001,
GSVIVG01024805001, GSVIVG01024335001, GSVIVG01011903001, GSVIVG01024925001, GSVIVG01021260001, GSVIVG01029778001, GSVIVG01028412001, GSVIVG01023587001, GSVIVG01027164001, GSVIVG01004125001, GSVIVG01021209001, GSVIVG01015361001, GSVIVG01028157001, GSVIVG01024907001, GSVIVG01029958001, GSVIVG01011932001, GSVIVG01007587001, GSVIVG01024667001, GSVIVG01009604001, GSVIVG01005961001, GSVIVG01014715001, GSVIVG01035525001, GSVIVG01032335001, GSVIVG01010487001, GSVIVG01016466001,
GSVIVG01036136001, GSVIVG01015389001, GSVIVG01028192001, GSVIVG01029001001, GSVIVG01037101001, GSVIVG01025772001, GSVIVG01024787001, GSVIVG01027596001, GSVIVG01000549001, GSVIVG01035872001, GSVIVG01013288001, GSVIVG01017759001, GSVIVG01032097001, GSVIVG01000796001, GSVIVG01025225001, GSVIVG01024086001, GSVIVG01016870001, GSVIVG01013458001, GSVIVG01011033001, GSVIVG01010480001, GSVIVG01029570001, GSVIVG01020452001, GSVIVG01023603001, GSVIVG01006222001, GSVIVG01005997001,
GSVIVG01021333001, GSVIVG01009640001, GSVIVG01014933001, GSVIVG01024417001, GSVIVG01024054001, GSVIVG01030375001, GSVIVG01018974001, GSVIVG01013142001, GSVIVG01034140001, GSVIVG01017753001, GSVIVG01024233001, GSVIVG01008327001, GSVIVG01013668001, GSVIVG01035900001, GSVIVG01018063001, GSVIVG01031707001, GSVIVG01025784001, GSVIVG01037205001, GSVIVG01011357001, GSVIVG01032860001, GSVIVG01017752001, GSVIVG01000111001, GSVIVG01011597001, GSVIVG01021367001, GSVIVG01000724001,
GSVIVG01030643001, GSVIVG01003129001, GSVIVG01019683001, GSVIVG01000577001, GSVIVG01020975001, GSVIVG01018831001, GSVIVG01014452001, GSVIVG01023036001, GSVIVG01007772001, GSVIVG01023806001, GSVIVG01017652001, GSVIVG01021362001, GSVIVG01012865001, GSVIVG01020837001, GSVIVG01023627001, GSVIVG01031507001, GSVIVG01004910001, GSVIVG01024662001, GSVIVG01012853001, GSVIVG01021280001, GSVIVG01032592001, GSVIVG01014680001, GSVIVG01008068001, GSVIVG01013352001, GSVIVG01028948001,
GSVIVG01018564001, GSVIVG01021246001, GSVIVG01008154001, GSVIVG01037714001, GSVIVG01022543001, GSVIVG01037722001, GSVIVG01022199001, GSVIVG01037230001, GSVIVG01020038001, GSVIVG01008587001, GSVIVG01006111001, GSVIVG01011994001, GSVIVG01006689001, GSVIVG01023383001, GSVIVG01028046001, GSVIVG01013365001, GSVIVG01008025001, GSVIVG01033705001, GSVIVG01031410001, GSVIVG01027514001, GSVIVG01005756001, GSVIVG01036669001, GSVIVG01008496001, GSVIVG01017167001, GSVIVG01013247001,
GSVIVG01032583001, GSVIVG01033884001, GSVIVG01034903001, GSVIVG01008862001, GSVIVG01011947001, GSVIVG01027513001, GSVIVG01026134001, GSVIVG01005751001, GSVIVG01017968001, GSVIVG01027229001, GSVIVG01033745001, GSVIVG01036388001, GSVIVG01005877001, GSVIVG01015901001, GSVIVG01035039001, GSVIVG01021568001, GSVIVG01018929001, GSVIVG01018208001, GSVIVG01037416001, GSVIVG01006262001, GSVIVG01036483001, GSVIVG01015035001, GSVIVG01015544001, GSVIVG01023972001, GSVIVG01008492001,
GSVIVG01009877001, GSVIVG01033349001, GSVIVG01007388001, GSVIVG01005131001, GSVIVG01027807001, GSVIVG01019913001, GSVIVG01016387001, GSVIVG01029120001, GSVIVG01004920001, GSVIVG01009353001, GSVIVG01027494001, GSVIVG01030208001, GSVIVG01018165001, GSVIVG01010855001, GSVIVG01000151001, GSVIVG01031680001, GSVIVG01001346001, GSVIVG01016751001, GSVIVG01007346001, GSVIVG01030227001, GSVIVG01021449001, GSVIVG01019997001, GSVIVG01027000001, GSVIVG01023218001, GSVIVG01014570001,
GSVIVG01007916001, GSVIVG01037596001, GSVIVG01003201001, GSVIVG01029775001, GSVIVG01020072001, GSVIVG01000858001, GSVIVG01021512001, GSVIVG01033036001, GSVIVG01032096001, GSVIVG01025652001, GSVIVG01011386001, GSVIVG01008668001, GSVIVG01025548001, GSVIVG01033466001, GSVIVG01024933001, GSVIVG01024232001, GSVIVG01021742001, GSVIVG01036081001, GSVIVG01016739001, GSVIVG01001075001, GSVIVG01009771001, GSVIVG01004648001, GSVIVG01028439001, GSVIVG01023570001, GSVIVG01013057001,
GSVIVG01010486001, GSVIVG01025807001, GSVIVG01018949001, GSVIVG01013113001, GSVIVG01018284001, GSVIVG01033650001, GSVIVG01017041001, GSVIVG01025314001, GSVIVG01007685001, GSVIVG01005209001, GSVIVG01029429001, GSVIVG01007852001, GSVIVG01019706001, GSVIVG01037134001, GSVIVG01015565001, GSVIVG01037686001, GSVIVG01032785001, GSVIVG01001190001, GSVIVG01008057001, GSVIVG01021935001, GSVIVG01029415001, GSVIVG01034153001, GSVIVG01003307001, GSVIVG01018992001, GSVIVG01021970001,
GSVIVG01005668001, GSVIVG01025470001, GSVIVG01033837001, GSVIVG01020839001, GSVIVG01034393001, GSVIVG01020137001, GSVIVG01019159001, GSVIVG01002054001, GSVIVG01027946001, GSVIVG01004745001, GSVIVG01028266001, GSVIVG01031619001, GSVIVG01018933001, GSVIVG01033861001, GSVIVG01023249001, GSVIVG01021436001, GSVIVG01019823001, GSVIVG01035519001, GSVIVG01009860001, GSVIVG01033254001, GSVIVG01013196001, GSVIVG01021396001, GSVIVG01028203001, GSVIVG01037206001, GSVIVG01030506001,
GSVIVG01010488001, GSVIVG01015301001, GSVIVG01010621001, GSVIVG01019858001, GSVIVG01022883001, GSVIVG01024473001, GSVIVG01020836001, GSVIVG01004382001, GSVIVG01001936001, GSVIVG01001852001, GSVIVG01037258001, GSVIVG01021505001, GSVIVG01033923001, GSVIVG01028341001, GSVIVG01037261001, GSVIVG01014229001, GSVIVG01001925001, GSVIVG01009354001, GSVIVG01033920001, GSVIVG01010336001, GSVIVG01038522001, GSVIVG01030842001, GSVIVG01017324001, GSVIVG01018331001, GSVIVG01003220001,
GSVIVG01010208001, GSVIVG01020436001, GSVIVG01033776001, GSVIVG01003662001, GSVIVG01011772001, GSVIVG01031387001, GSVIVG01007594001, GSVIVG01026877001, GSVIVG01007471001, GSVIVG01014693001, GSVIVG01032573001, GSVIVG01036874001, GSVIVG01012667001, GSVIVG01003415001, GSVIVG01012148001, GSVIVG01008534001, GSVIVG01037944001, GSVIVG01028466001, GSVIVG01024976001, GSVIVG01000214001, GSVIVG01002018001, GSVIVG01019537001, GSVIVG01028265001, GSVIVG01020462001, GSVIVG01035921001,
GSVIVG01035098001, GSVIVG01024574001, GSVIVG01034281001, GSVIVG01018923001, GSVIVG01005198001, GSVIVG01018076001, GSVIVG01025341001, GSVIVG01000721001, GSVIVG01008273001, GSVIVG01001366001, GSVIVG01014647001, GSVIVG01028864001, GSVIVG01029438001, GSVIVG01014403001, GSVIVG01004007001, GSVIVG01028673001, GSVIVG01008204001, GSVIVG01014053001, GSVIVG01014887001, GSVIVG01024729001, GSVIVG01001074001, GSVIVG01025649001, GSVIVG01010303001, GSVIVG01027007001, GSVIVG01006655001,
GSVIVG01018629001, GSVIVG01023879001, GSVIVG01036059001, GSVIVG01035427001, GSVIVG01024604001, GSVIVG01013397001, GSVIVG01033007001, GSVIVG01024339001, GSVIVG01009425001, GSVIVG01017933001, GSVIVG01017101001, GSVIVG01003320001, GSVIVG01028703001, GSVIVG01011918001, GSVIVG01025611001, GSVIVG01036964001, GSVIVG01031467001, GSVIVG01032240001, GSVIVG01023009001, GSVIVG01035401001, GSVIVG01000245001, GSVIVG01035479001, GSVIVG01021840001, GSVIVG01005063001, GSVIVG01028300001,
GSVIVG01020729001, GSVIVG01015573001, GSVIVG01034152001, GSVIVG01011565001, GSVIVG01010908001, GSVIVG01024867001, GSVIVG01032398001, GSVIVG01038086001, GSVIVG01020834001, GSVIVG01008586001, GSVIVG01024030001, GSVIVG01012244001, GSVIVG01028231001, GSVIVG01025855001, GSVIVG01025988001, GSVIVG01026959001, GSVIVG01015851001, GSVIVG01019761001, GSVIVG01037681001, GSVIVG01013237001, GSVIVG01013467001, GSVIVG01011904001, GSVIVG01034109001, GSVIVG01001320001, GSVIVG01036077001,
GSVIVG01000720001, GSVIVG01017826001, GSVIVG01025589001, GSVIVG01037677001, GSVIVG01022204001, GSVIVG01019925001, GSVIVG01034886001, GSVIVG01021245001, GSVIVG01023259001, GSVIVG01018011001, GSVIVG01032665001, GSVIVG01026550001, GSVIVG01037113001, GSVIVG01000745001, GSVIVG01035494001, GSVIVG01029866001, GSVIVG01035502001, GSVIVG01022891001, GSVIVG01010634001, GSVIVG01002195001, GSVIVG01018352001, GSVIVG01024943001, GSVIVG01008721001, GSVIVG01028565001, GSVIVG01015431001,
GSVIVG01013438001, GSVIVG01000045001, GSVIVG01023363001, GSVIVG01007052001, GSVIVG01037278001, GSVIVG01015009001, GSVIVG01033247001, GSVIVG01026955001, GSVIVG01018505001, GSVIVG01025731001, GSVIVG01013160001, GSVIVG01024936001, GSVIVG01017338001, GSVIVG01035718001, GSVIVG01018016001, GSVIVG01015338001, GSVIVG01021128001, GSVIVG01018224001, GSVIVG01035013001, GSVIVG01015103001, GSVIVG01026803001, GSVIVG01017920001, GSVIVG01022000001, GSVIVG01016180001, GSVIVG01021814001,
GSVIVG01012167001, GSVIVG01024017001, GSVIVG01022664001, GSVIVG01015957001, GSVIVG01035621001, GSVIVG01031275001, GSVIVG01035643001, GSVIVG01016929001, GSVIVG01021531001, GSVIVG01025088001, GSVIVG01008083001, GSVIVG01000648001, GSVIVG01026449001, GSVIVG01013364001, GSVIVG01036703001, GSVIVG01020157001, GSVIVG01031917001, GSVIVG01000948001, GSVIVG01023046001, GSVIVG01032817001, GSVIVG01023726001, GSVIVG01033248001, GSVIVG01026927001, GSVIVG01026968001, GSVIVG01035279001,
GSVIVG01003841001, GSVIVG01012547001, GSVIVG01012525001, GSVIVG01023028001, GSVIVG01030815001, GSVIVG01007853001, GSVIVG01016567001, GSVIVG01007812001, GSVIVG01009185001, GSVIVG01008235001, GSVIVG01021582001, GSVIVG01009318001, GSVIVG01033976001, GSVIVG01011666001, GSVIVG01008863001, GSVIVG01022209001, GSVIVG01025785001, GSVIVG01027899001, GSVIVG01013898001, GSVIVG01012897001, GSVIVG01008421001, GSVIVG01003730001, GSVIVG01015367001, GSVIVG01008448001, GSVIVG01033389001,
GSVIVG01026056001, GSVIVG01019035001, GSVIVG01025779001, GSVIVG01015537001, GSVIVG01001312001, GSVIVG01000260001, GSVIVG01020704001, GSVIVG01018618001, GSVIVG01006715001, GSVIVG01030115001, GSVIVG01022620001, GSVIVG01013278001, GSVIVG01003609001, GSVIVG01009822001, GSVIVG01029147001, GSVIVG01028174001, GSVIVG01032752001, GSVIVG01012778001, GSVIVG01023981001, GSVIVG01016320001, GSVIVG01030140001, GSVIVG01011333001, GSVIVG01022097001, GSVIVG01032197001, GSVIVG01022305001,
GSVIVG01005203001, GSVIVG01015460001, GSVIVG01024788001, GSVIVG01008133001, GSVIVG01009943001, GSVIVG01029835001, GSVIVG01031159001, GSVIVG01017576001, GSVIVG01015826001, GSVIVG01036551001, GSVIVG01035139001, GSVIVG01033547001, GSVIVG01038556001, GSVIVG01000046001, GSVIVG01020548001, GSVIVG01003228001, GSVIVG01035771001, GSVIVG01037572001, GSVIVG01009103001, GSVIVG01017058001, GSVIVG01007847001, GSVIVG01034023001, GSVIVG01008663001, GSVIVG01018863001, GSVIVG01015867001,
GSVIVG01019653001, GSVIVG01025043001, GSVIVG01022498001, GSVIVG01024598001, GSVIVG01027854001, GSVIVG01035021001, GSVIVG01014178001, GSVIVG01013202001, GSVIVG01028941001, GSVIVG01032539001, GSVIVG01011055001, GSVIVG01021607001, GSVIVG01016288001, GSVIVG01022510001, GSVIVG01006977001, GSVIVG01002863001, GSVIVG01021626001, GSVIVG01025054001, GSVIVG01002032001, GSVIVG01015021001, GSVIVG01008241001, GSVIVG01027577001, GSVIVG01015087001, GSVIVG01005970001, GSVIVG01036120001,
GSVIVG01009559001, GSVIVG01021082001, GSVIVG01001046001, GSVIVG01023033001, GSVIVG01016790001, GSVIVG01009489001, GSVIVG01018622001, GSVIVG01001411001, GSVIVG01029151001, GSVIVG01018864001, GSVIVG01023142001, GSVIVG01018700001, GSVIVG01034988001, GSVIVG01026869001, GSVIVG01014327001, GSVIVG01001833001, GSVIVG01009603001, GSVIVG01023263001, GSVIVG01015415001, GSVIVG01009896001, GSVIVG01034012001, GSVIVG01003229001, GSVIVG01032492001, GSVIVG01010978001, GSVIVG01002790001,
GSVIVG01017606001, GSVIVG01033167001, GSVIVG01023815001, GSVIVG01032571001, GSVIVG01025576001, GSVIVG01012641001, GSVIVG01015704001, GSVIVG01003926001, GSVIVG01036005001, GSVIVG01024542001, GSVIVG01014656001, GSVIVG01025065001, GSVIVG01037626001, GSVIVG01001810001, GSVIVG01000735001, GSVIVG01017375001, GSVIVG01015478001, GSVIVG01014210001, GSVIVG01011416001, GSVIVG01015563001, GSVIVG01022496001, GSVIVG01030258001, GSVIVG01031608001, GSVIVG01018516001, GSVIVG01037614001,
GSVIVG01000107001, GSVIVG01024161001, GSVIVG01019905001, GSVIVG01016883001, GSVIVG01025663001, GSVIVG01017992001, GSVIVG01008407001, GSVIVG01034077001, GSVIVG01033975001, GSVIVG01026573001, GSVIVG01034869001, GSVIVG01012864001, GSVIVG01004128001, GSVIVG01009611001, GSVIVG01014051001, GSVIVG01031879001, GSVIVG01024243001, GSVIVG01021248001, GSVIVG01012536001, GSVIVG01015432001, GSVIVG01003718001, GSVIVG01019659001, GSVIVG01010120001, GSVIVG01032389001, GSVIVG01004906001,
GSVIVG01006892001, GSVIVG01004082001, GSVIVG01021471001, GSVIVG01018731001, GSVIVG01009388001, GSVIVG01035587001, GSVIVG01013056001, GSVIVG01009586001, GSVIVG01016286001, GSVIVG01030163001, GSVIVG01017880001, GSVIVG01011002001, GSVIVG01019648001, GSVIVG01021091001, GSVIVG01026998001, GSVIVG01033751001, GSVIVG01008807001, GSVIVG01011636001, GSVIVG01023052001, GSVIVG01025318001, GSVIVG01032562001, GSVIVG01004002001, GSVIVG01035092001, GSVIVG01017129001, GSVIVG01003938001,
GSVIVG01001191001, GSVIVG01036217001, GSVIVG01035022001, GSVIVG01014291001, GSVIVG01010604001, GSVIVG01022198001, GSVIVG01018073001, GSVIVG01035115001, GSVIVG01031614001, GSVIVG01016404001, GSVIVG01000037001, GSVIVG01024932001, GSVIVG01035314001, GSVIVG01018032001, GSVIVG01015303001, GSVIVG01033897001, GSVIVG01034344001, GSVIVG01008718001, GSVIVG01020410001, GSVIVG01005024001, GSVIVG01026069001, GSVIVG01030527001, GSVIVG01014585001, GSVIVG01024833001, GSVIVG01015048001,
GSVIVG01032511001, GSVIVG01033252001, GSVIVG01013528001, GSVIVG01009772001, GSVIVG01012030001, GSVIVG01021393001, GSVIVG01033534001, GSVIVG01020139001, GSVIVG01022223001, GSVIVG01031915001, GSVIVG01007880001, GSVIVG01001814001, GSVIVG01032754001, GSVIVG01004779001, GSVIVG01001400001, GSVIVG01000715001, GSVIVG01019630001, GSVIVG01005281001, GSVIVG01031396001, GSVIVG01016182001, GSVIVG01013015001, GSVIVG01007271001, GSVIVG01016617001, GSVIVG01000268001, GSVIVG01022217001,
GSVIVG01010470001, GSVIVG01009249001, GSVIVG01035518001, GSVIVG01009216001, GSVIVG01028202001, GSVIVG01028905001, GSVIVG01026145001, GSVIVG01024937001, GSVIVG01033546001, GSVIVG01022656001, GSVIVG01024061001, GSVIVG01026435001, GSVIVG01021185001, GSVIVG01038087001, GSVIVG01028755001, GSVIVG01008797001, GSVIVG01031067001, GSVIVG01000233001, GSVIVG01016062001, GSVIVG01026639001, GSVIVG01031598001, GSVIVG01008161001, GSVIVG01009594001, GSVIVG01010476001, GSVIVG01036862001,
GSVIVG01011817001, GSVIVG01025049001, GSVIVG01032256001, GSVIVG01031740001, GSVIVG01025710001, GSVIVG01034755001, GSVIVG01011962001, GSVIVG01025333001, GSVIVG01036908001, GSVIVG01014274001, GSVIVG01037894001, GSVIVG01036259001, GSVIVG01019946001, GSVIVG01022014001, GSVIVG01026317001, GSVIVG01000538001, GSVIVG01032649001, GSVIVG01037653001, GSVIVG01033724001, GSVIVG01032952001, GSVIVG01032445001, GSVIVG01007715001, GSVIVG01000038001, GSVIVG01018684001, GSVIVG01013406001,
GSVIVG01006628001, GSVIVG01003819001, GSVIVG01015122001, GSVIVG01013073001, GSVIVG01008623001, GSVIVG01019660001, GSVIVG01009189001, GSVIVG01010906001, GSVIVG01017543001, GSVIVG01007637001, GSVIVG01025128001, GSVIVG01024445001, GSVIVG01026451001, GSVIVG01010243001, GSVIVG01020670001, GSVIVG01022924001, GSVIVG01016467001, GSVIVG01036051001, GSVIVG01008411001, GSVIVG01031709001, GSVIVG01034110001, GSVIVG01007284001, GSVIVG01008198001, GSVIVG01009518001, GSVIVG01020024001,
GSVIVG01025420001, GSVIVG01029365001, GSVIVG01009181001, GSVIVG01016603001, GSVIVG01019552001, GSVIVG01031119001, GSVIVG01023713001, GSVIVG01016396001, GSVIVG01001692001, GSVIVG01016189001, GSVIVG01003779001, GSVIVG01023336001, GSVIVG01035128001, GSVIVG01029971001, GSVIVG01018727001, GSVIVG01005996001, GSVIVG01037689001, GSVIVG01001129001, GSVIVG01028973001, GSVIVG01020766001, GSVIVG01038580001, GSVIVG01026318001, GSVIVG01017993001, GSVIVG01019943001, GSVIVG01026965001,
GSVIVG01033401001, GSVIVG01032626001, GSVIVG01013045001, GSVIVG01001693001, GSVIVG01003614001, GSVIVG01009829001, GSVIVG01009305001, GSVIVG01005219001, GSVIVG01008444001, GSVIVG01028176001, GSVIVG01009098001, GSVIVG01027030001, GSVIVG01014717001, GSVIVG01018039001, GSVIVG01001193001, GSVIVG01006332001, GSVIVG01031010001, GSVIVG01018876001, GSVIVG01021530001, GSVIVG01023870001, GSVIVG01034187001, GSVIVG01026983001, GSVIVG01038795001, GSVIVG01030737001, GSVIVG01032139001,
GSVIVG01019782001, GSVIVG01028014001, GSVIVG01035772001, GSVIVG01007965001, GSVIVG01023204001, GSVIVG01007522001, GSVIVG01035036001, GSVIVG01004967001, GSVIVG01014366001, GSVIVG01011574001, GSVIVG01020603001, GSVIVG01020041001, GSVIVG01017347001, GSVIVG01033387001, GSVIVG01025246001, GSVIVG01018577001, GSVIVG01031028001, GSVIVG01025127001, GSVIVG01035490001, GSVIVG01018091001, GSVIVG01018506001, GSVIVG01033427001, GSVIVG01014648001, GSVIVG01001278001
